UDP-alpha-D-glucuronate biosynthesis in Puccinia coronata f. sp. avenae

Class: Nucleotide-sugar biosynthesis. Proteins placed by automatic annotation (unreviewed entries).

Sub-pathway: UDP-alpha-D-glucuronate from UDP-alpha-D-glucose
Step 1 of 1: UDP-glucose 6-dehydrogenase (EC 1.1.1.22). Genes: PCANC_06017 (A0A2N5T549)
  UDP-alpha-D-glucose + 2 NAD(+) + H2O = UDP-alpha-D-glucuronate + 2 NADH + 3 H(+) [RHEA:23596]
